Urea cycle in Lachnospiraceae nov ERR1022429
Subsystem of AGORA2 Lachnospiraceae nov ERR1022429, a genome-scale metabolic model of Lachnospiraceae nov ERR1022429, version 2.01. It holds 6 reactions and 5 genes.
Reactions are grouped by the subsystem they have in other AGORA2 strains.

reaction | equation | compartment | EC | gene rule | PMID
ACGS: N-acetylglutamate synthase | Acetyl-CoA + L-glutamate → N-acetyl-L-glutamate(2-) + CoA + H+ | cytoplasm | 2.3.1.1 | ERR1022429.contigs.RAST.CDS.3972 | -
ACODAr: Acetylornithine deacetylase, reversible | N(2)-acetyl-L-ornithine + H2O ⇌ Acetate + Ornithine | cytoplasm | 3.5.1.14, 3.5.1.16 | ERR1022429.contigs.RAST.CDS.1541 | -
OCBT: ornithine carbamoyltransferase | Carbamoyl phosphate + Ornithine ⇌ L-citrulline + H+ + phosphate | cytoplasm | 2.1.3.3 | ERR1022429.contigs.RAST.CDS.3969 | -
AGPR: N-acetyl-g-glutamyl-phosphate reductase | 2-acetamido-5-oxopentanoate + NADP+ + phosphate ⇌ N-acetyl-L-gamma-glutamyl phosphate(3-) + H+ + NADPH | cytoplasm | 1.2.1.38 | ERR1022429.contigs.RAST.CDS.3973 | -
G5SADs: L-Glutamate 5-Semialdehyde Dehydratase (Spontaneous) | L-Glutamate 5-semialdehyde → 1-Pyrroline-5-carboxylate + H2O + H+ | cytoplasm | - | - | -
SPMS: Spermidine Synthase | S-Adenosylmethioninamine + Putrescine → 5-Methylthioadenosine + H+ + Spermidine | cytoplasm | 2.5.1.16 | ERR1022429.contigs.RAST.CDS.2523 | -